Fatty acid biosynthesis - Nonlabens ponticola
KEGG pathway noj00061
Organism: Nonlabens ponticola (Prokaryotes > Bacteria > Bacteroidota > Nonlabens)
The steps and any description are KEGG's general ones. This genome's genes are matched to them by orthology.
Only part of this genome's gene assignments is listed here.
Class: Metabolism > Lipid metabolism

[Fatty acid biosynthesis, elongation (module M00083, complete in this genome)]
(1) Acetyl-[acyl-carrier protein] + Malonyl-[acyl-carrier protein] => Acetoacetyl-[acp]. Acetyl-[acyl-carrier protein] + Malonyl-[acyl-carrier protein] <=> Acetoacetyl-[acp] + CO2 + Acyl-carrier protein (R04355, EC 2.3.1.179). Catalysed by 3-oxoacyl-[acyl-carrier-protein] synthase II: fabF (EJ995_03650).
(2) Acetoacetyl-[acp] <=> (3R)-3-Hydroxybutanoyl-[acyl-carrier protein]. (3R)-3-Hydroxybutanoyl-[acyl-carrier protein] + NADP+ <=> Acetoacetyl-[acp] + NADPH + H+ (R04533, EC 1.1.1.100). Catalysed by 3-oxoacyl-[acyl-carrier protein] reductase: EJ995_08345.
(3) (3R)-3-Hydroxybutanoyl-[acyl-carrier protein] <=> But-2-enoyl-[acyl-carrier protein]. Reaction R04428.
(4) But-2-enoyl-[acyl-carrier protein] <=> Butyryl-[acp]. Reaction R04429 or R04430.
(5) Butyryl-[acp] + Malonyl-[acyl-carrier protein] => 3-Oxohexanoyl-[acp]. Butyryl-[acp] + Malonyl-[acyl-carrier protein] <=> 3-Oxohexanoyl-[acp] + CO2 + Acyl-carrier protein (R04952, EC 2.3.1.179). Catalysed by 3-oxoacyl-[acyl-carrier-protein] synthase II: fabF.
(6) 3-Oxohexanoyl-[acp] <=> (3R)-3-Hydroxyhexanoyl-[acyl-carrier protein]. (3R)-3-Hydroxyhexanoyl-[acyl-carrier protein] + NADP+ <=> 3-Oxohexanoyl-[acp] + NADPH + H+ (R04953, EC 1.1.1.100). Catalysed by 3-oxoacyl-[acyl-carrier protein] reductase: EJ995_08345.
(7) (3R)-3-Hydroxyhexanoyl-[acyl-carrier protein] <=> trans-Hex-2-enoyl-[acp]. Reaction R04954.
(8) trans-Hex-2-enoyl-[acp] <=> Hexanoyl-[acp]. Reaction R04955 or R04956.
(9) Hexanoyl-[acp] + Malonyl-[acyl-carrier protein] => 3-Oxooctanoyl-[acp]. Hexanoyl-[acp] + Malonyl-[acyl-carrier protein] <=> 3-Oxooctanoyl-[acp] + CO2 + Acyl-carrier protein (R04957, EC 2.3.1.179). Catalysed by 3-oxoacyl-[acyl-carrier-protein] synthase II: fabF.
(10) 3-Oxooctanoyl-[acp] <=> (3R)-3-Hydroxyoctanoyl-[acyl-carrier protein]. (3R)-3-Hydroxyoctanoyl-[acyl-carrier protein] + NADP+ <=> 3-Oxooctanoyl-[acp] + NADPH + H+ (R04536, EC 1.1.1.100). Catalysed by 3-oxoacyl-[acyl-carrier protein] reductase: EJ995_08345.
(11) (3R)-3-Hydroxyoctanoyl-[acyl-carrier protein] <=> trans-Oct-2-enoyl-[acp]. Reaction R04537.
(12) trans-Oct-2-enoyl-[acp] <=> Octanoyl-[acp]. Reaction R04958 or R04959.
(13) Octanoyl-[acp] + Malonyl-[acyl-carrier protein] => 3-Oxodecanoyl-[acp]. Octanoyl-[acp] + Malonyl-[acyl-carrier protein] <=> 3-Oxodecanoyl-[acp] + CO2 + Acyl-carrier protein (R04960, EC 2.3.1.179). Catalysed by 3-oxoacyl-[acyl-carrier-protein] synthase II: fabF.
(14) 3-Oxodecanoyl-[acp] <=> (3R)-3-Hydroxydecanoyl-[acyl-carrier protein]. (3R)-3-Hydroxydecanoyl-[acyl-carrier protein] + NADP+ <=> 3-Oxodecanoyl-[acp] + NADPH (R04534, EC 1.1.1.100). Catalysed by 3-oxoacyl-[acyl-carrier protein] reductase: EJ995_08345.
(15) (3R)-3-Hydroxydecanoyl-[acyl-carrier protein] <=> trans-Dec-2-enoyl-[acp]. Reaction R04535.
(16) trans-Dec-2-enoyl-[acp] <=> Decanoyl-[acp]. Reaction R04961 or R04962.
(17) Decanoyl-[acp] + Malonyl-[acyl-carrier protein] => 3-Oxododecanoyl-[acp]. Decanoyl-[acp] + Malonyl-[acyl-carrier protein] <=> 3-Oxododecanoyl-[acp] + CO2 + Acyl-carrier protein (R04963, EC 2.3.1.179). Catalysed by 3-oxoacyl-[acyl-carrier-protein] synthase II: fabF.
(18) 3-Oxododecanoyl-[acp] <=> (3R)-3-Hydroxydodecanoyl-[acyl-carrier protein]. (3R)-3-Hydroxydodecanoyl-[acyl-carrier protein] + NADP+ <=> 3-Oxododecanoyl-[acp] + NADPH + H+ (R04964, EC 1.1.1.100). Catalysed by 3-oxoacyl-[acyl-carrier protein] reductase: EJ995_08345.
(19) (3R)-3-Hydroxydodecanoyl-[acyl-carrier protein] <=> trans-Dodec-2-enoyl-[acp]. Reaction R04965.
(20) trans-Dodec-2-enoyl-[acp] <=> Dodecanoyl-[acyl-carrier protein]. Reaction R04724 or R04725.
(21) Dodecanoyl-[acyl-carrier protein] + Malonyl-[acyl-carrier protein] => 3-Oxotetradecanoyl-[acp]. Dodecanoyl-[acyl-carrier protein] + Malonyl-[acyl-carrier protein] <=> 3-Oxotetradecanoyl-[acp] + CO2 + Acyl-carrier protein (R04726, EC 2.3.1.179). Catalysed by 3-oxoacyl-[acyl-carrier-protein] synthase II: fabF.
(22) 3-Oxotetradecanoyl-[acp] <=> (3R)-3-Hydroxytetradecanoyl-[acyl-carrier protein]. (3R)-3-Hydroxytetradecanoyl-[acyl-carrier protein] + NADP+ <=> 3-Oxotetradecanoyl-[acp] + NADPH + H+ (R04566, EC 1.1.1.100). Catalysed by 3-oxoacyl-[acyl-carrier protein] reductase: EJ995_08345.
(23) (3R)-3-Hydroxytetradecanoyl-[acyl-carrier protein] <=> trans-Tetradec-2-enoyl-[acp]. Reaction R04568.
(24) trans-Tetradec-2-enoyl-[acp] <=> Tetradecanoyl-[acp]. Reaction R04966 or R04967.
(25) Tetradecanoyl-[acp] + Malonyl-[acyl-carrier protein] => 3-Oxohexadecanoyl-[acp]. Tetradecanoyl-[acp] + Malonyl-[acyl-carrier protein] <=> 3-Oxohexadecanoyl-[acp] + CO2 + Acyl-carrier protein (R04968, EC 2.3.1.179). Catalysed by 3-oxoacyl-[acyl-carrier-protein] synthase II: fabF.
(26) 3-Oxohexadecanoyl-[acp] <=> (3R)-3-Hydroxypalmitoyl-[acyl-carrier protein]. (3R)-3-Hydroxypalmitoyl-[acyl-carrier protein] + NADP+ <=> 3-Oxohexadecanoyl-[acp] + NADPH + H+ (R04543, EC 1.1.1.100). Catalysed by 3-oxoacyl-[acyl-carrier protein] reductase: EJ995_08345.
(27) (3R)-3-Hydroxypalmitoyl-[acyl-carrier protein] <=> trans-Hexadec-2-enoyl-[acp]. Reaction R04544.
(28) trans-Hexadec-2-enoyl-[acp] <=> Hexadecanoyl-[acp]. Reaction R04969 or R04970.

[Fatty acid biosynthesis, initiation (module M00082, partly present)]
(1) Acetyl-CoA <=> Malonyl-CoA. ATP + Acetyl-CoA + HCO3- <=> ADP + Orthophosphate + Malonyl-CoA (R00742, EC 6.4.1.2). Catalysed by acetyl-CoA carboxylase, biotin carboxylase subunit: accC (EJ995_02645); acetyl-CoA carboxylase carboxyl transferase subunit alpha: EJ995_11810; acetyl-CoA carboxylase carboxyl transferase subunit beta: accD (EJ995_00570); acetyl-CoA carboxylase biotin carboxyl carrier protein: accB (EJ995_02640).
(2) Malonyl-CoA => Malonyl-[acyl-carrier protein]. Malonyl-CoA + Acyl-carrier protein <=> CoA + Malonyl-[acyl-carrier protein] (R01626, EC 2.3.1.39). Catalysed by [acyl-carrier-protein] S-malonyltransferase: fabD (EJ995_01275).
(3) From the substrate of step 1: Acetyl-CoA => Acetyl-[acyl-carrier protein]. Reaction R01624.
(4) Acetyl-[acyl-carrier protein] + Malonyl-[acyl-carrier protein] => Acetoacetyl-[acp]. Reaction R04355 (fabF), as in step 1 of module M00083.

[Further reactions]
  Acyl-[acyl-carrier protein] + Malonyl-[acyl-carrier protein] => 3-Oxoacyl-[acyl-carrier protein]. Acyl-[acyl-carrier protein] + Malonyl-[acyl-carrier protein] <=> 3-Oxoacyl-[acyl-carrier protein] + CO2 + Acyl-carrier protein (R02768, EC 2.3.1.179). Catalysed by 3-oxoacyl-[acyl-carrier-protein] synthase II: fabF.
  3-Oxoacyl-[acyl-carrier protein] <=> (3R)-3-Hydroxyacyl-[acyl-carrier protein]. (3R)-3-Hydroxyacyl-[acyl-carrier protein] + NADP+ <=> 3-Oxoacyl-[acyl-carrier protein] + NADPH + H+ (R02767, EC 1.1.1.100). Catalysed by 3-oxoacyl-[acyl-carrier protein] reductase: EJ995_08345.
  Hexadecanoyl-[acp] + Malonyl-[acyl-carrier protein] => 3-Oxostearoyl-[acp]. Hexadecanoyl-[acp] + Malonyl-[acyl-carrier protein] <=> 3-Oxostearoyl-[acp] + Acyl-carrier protein + CO2 (R07762, EC 2.3.1.179). Catalysed by 3-oxoacyl-[acyl-carrier-protein] synthase II: fabF.
  3-Oxostearoyl-[acp] <=> (3R)-3-Hydroxyoctadecanoyl-[acyl-carrier protein]. 3-Oxostearoyl-[acp] + NADPH + H+ <=> (3R)-3-Hydroxyoctadecanoyl-[acyl-carrier protein] + NADP+ (R07763, EC 1.1.1.100). Catalysed by 3-oxoacyl-[acyl-carrier protein] reductase: EJ995_08345.

[Modules complete in this genome]
  Fatty acid biosynthesis, elongation (M00083)
